A KEGG organism pathway
Organism: Micrococcus lylae (Prokaryotes > Bacteria > Actinomycetota > Micrococcus)
The steps and any description are KEGG's general ones. This genome's genes are matched to them by orthology.
Only part of this genome's gene assignments is listed here.

Reaction sequence 1
1. D-Glyceraldehyde 3-phosphate + Pyruvate <=> 1-Deoxy-D-xylulose 5-phosphate. Pyruvate + D-Glyceraldehyde 3-phosphate <=> 1-Deoxy-D-xylulose 5-phosphate + CO2 (R05636, EC 2.2.1.7). Catalysed by 1-deoxy-D-xylulose-5-phosphate synthase: dxs (CJ228_004250).
2. 1-Deoxy-D-xylulose 5-phosphate => 2-C-Methyl-D-erythritol 4-phosphate. 2-C-Methyl-D-erythritol 4-phosphate + NADP+ <=> 1-Deoxy-D-xylulose 5-phosphate + NADPH + H+ (R05688, EC 1.1.1.267). Catalysed by 1-deoxy-D-xylulose-5-phosphate reductoisomerase: dxr (CJ228_001235).
3. 2-C-Methyl-D-erythritol 4-phosphate => 4-(Cytidine 5'-diphospho)-2-C-methyl-D-erythritol. 2-C-Methyl-D-erythritol 4-phosphate + CTP <=> 4-(Cytidine 5'-diphospho)-2-C-methyl-D-erythritol + Diphosphate (R05633, EC 2.7.7.60). Catalysed by 2-C-methyl-D-erythritol 4-phosphate cytidylyltransferase: CJ228_011540.
4. 4-(Cytidine 5'-diphospho)-2-C-methyl-D-erythritol => 2-Phospho-4-(cytidine 5'-diphospho)-2-C-methyl-D-erythritol. 4-(Cytidine 5'-diphospho)-2-C-methyl-D-erythritol + ATP <=> 2-Phospho-4-(cytidine 5'-diphospho)-2-C-methyl-D-erythritol + ADP (R05634, EC 2.7.1.148). Catalysed by 4-diphosphocytidyl-2-C-methyl-D-erythritol kinase: CJ228_000530.
5. 2-Phospho-4-(cytidine 5'-diphospho)-2-C-methyl-D-erythritol => 2-C-Methyl-D-erythritol 2,4-cyclodiphosphate. 2-Phospho-4-(cytidine 5'-diphospho)-2-C-methyl-D-erythritol <=> 2-C-Methyl-D-erythritol 2,4-cyclodiphosphate + CMP (R05637, EC 4.6.1.12). Catalysed by 2-C-methyl-D-erythritol 2,4-cyclodiphosphate synthase: ispF (CJ228_011545).
6. 2-C-Methyl-D-erythritol 2,4-cyclodiphosphate => 1-Hydroxy-2-methyl-2-butenyl 4-diphosphate. 2-C-Methyl-D-erythritol 2,4-cyclodiphosphate + 2 Reduced ferredoxin <=> 1-Hydroxy-2-methyl-2-butenyl 4-diphosphate + H2O + 2 Oxidized ferredoxin (R08689, EC 1.17.7.1). Catalysed by (E)-4-hydroxy-3-methylbut-2-enyl-diphosphate synthase: ispG (CJ228_001245). Alternatively: 1-Hydroxy-2-methyl-2-butenyl 4-diphosphate + H2O + Oxidized flavodoxin <=> 2-C-Methyl-D-erythritol 2,4-cyclodiphosphate + Reduced flavodoxin (R10859, EC 1.17.7.3). Catalysed by (E)-4-hydroxy-3-methylbut-2-enyl-diphosphate synthase: ispG.
7. 1-Hydroxy-2-methyl-2-butenyl 4-diphosphate => Isopentenyl diphosphate. 1-Hydroxy-2-methyl-2-butenyl 4-diphosphate + 2 Reduced ferredoxin + 2 H+ <=> Isopentenyl diphosphate + 2 Oxidized ferredoxin + H2O (R05884, EC 1.17.7.4). Catalysed by 4-hydroxy-3-methylbut-2-en-1-yl diphosphate reductase: CJ228_005760.
8. Isopentenyl diphosphate <=> Dimethylallyl diphosphate (R01123, EC 5.3.3.2). Catalysed by isopentenyl-diphosphate Delta-isomerase: idi (CJ228_008215).

Reaction sequence 2
1. Dimethylallyl diphosphate + Isopentenyl diphosphate => Geranyl diphosphate. Dimethylallyl diphosphate + Isopentenyl diphosphate <=> Diphosphate + Geranyl diphosphate (R01658, EC 2.5.1.1). Catalysed by geranylgeranyl diphosphate synthase, type I: CJ228_004650.
2. Geranyl diphosphate + Isopentenyl diphosphate => trans,trans-Farnesyl diphosphate. Geranyl diphosphate + Isopentenyl diphosphate <=> Diphosphate + trans,trans-Farnesyl diphosphate (R02003, EC 2.5.1.10). Catalysed by geranylgeranyl diphosphate synthase, type I: CJ228_004650.
3. trans,trans-Farnesyl diphosphate + Isopentenyl diphosphate => Geranylgeranyl diphosphate. trans,trans-Farnesyl diphosphate + Isopentenyl diphosphate <=> Diphosphate + Geranylgeranyl diphosphate (R02061, EC 2.5.1.29). Catalysed by geranylgeranyl diphosphate synthase, type I: CJ228_004650.

Further reactions
* Acetyl-CoA <=> Acetoacetyl-CoA. 2 Acetyl-CoA <=> CoA + Acetoacetyl-CoA (R00238, EC 2.3.1.16, 2.3.1.9). Catalysed by acetyl-CoA C-acetyltransferase: CJ228_001660, CJ228_003585, CJ228_010480.
* Geranyl diphosphate + Isopentenyl diphosphate => 2-cis,6-trans-Farnesyl diphosphate. Geranyl diphosphate + Isopentenyl diphosphate <=> 2-cis,6-trans-Farnesyl diphosphate + Diphosphate (R08528, EC 2.5.1.68). Catalysed by short-chain Z-isoprenyl diphosphate synthase: CJ228_000380.
* 2-cis,6-trans-Farnesyl diphosphate => trans,polycis-Polyprenyl diphosphate. 2-cis,6-trans-Farnesyl diphosphate + n Isopentenyl diphosphate <=> n Diphosphate + trans,polycis-Polyprenyl diphosphate (R09731, EC 2.5.1.88). Catalysed by trans,polycis-polyprenyl diphosphate synthase: CJ228_003870.
* 1-Hydroxy-2-methyl-2-butenyl 4-diphosphate => Dimethylallyl diphosphate. Dimethylallyl diphosphate + 2 Oxidized ferredoxin + H2O <=> 1-Hydroxy-2-methyl-2-butenyl 4-diphosphate + 2 Reduced ferredoxin + 2 H+ (R08210, EC 1.17.7.4). Catalysed by 4-hydroxy-3-methylbut-2-en-1-yl diphosphate reductase: CJ228_005760.

This pathway is Terpenoid backbone biosynthesis - Micrococcus lylae.
KEGG pathway mly00900
Class: Metabolism > Metabolism of terpenoids and polyketides

Terpenoids, also known as isoprenoids, are a large class of natural products consisting of isoprene (C5) units. There are two biosynthetic pathways, the mevalonate pathway and the non-mevalonate pathway or the MEP/DOXP pathway, for the terpenoid building blocks: isopentenyl diphosphate (IPP) and dimethylallyl diphosphate (DMAPP). The action of prenyltransferases then generates higher-order building blocks: geranyl diphosphate (GPP), farsenyl diphosphate (FPP), and geranylgeranyl diphosphate (GGPP), which are the precursors of monoterpenoids (C10), sesquiterpenoids (C15), and diterpenoids (C20), respectively. Condensation of these building blocks gives rise to the precursors of sterols (C30) and carotenoids (C40). The MEP/DOXP pathway is absent in higher animals and fungi, but in green plants the MEP/DOXP and mevalonate pathways co-exist in separate cellular compartments. The MEP/DOXP pathway, operating in the plastids, is responsible for the formation of essential oil monoterpenes and linalyl acetate, some sesquiterpenes, diterpenes, and carotenoids and phytol. The mevalonate pathway, operating in the cytosol, gives rise to triterpenes, sterols, and most sesquiterpenes.

Modules complete in this genome
* C10-C20 isoprenoid biosynthesis, bacteria (M00364)
* C10-C20 isoprenoid biosynthesis, archaea (M00365)
* C5 isoprenoid biosynthesis, non-mevalonate pathway (M00096)
